Organism: Brachypodium distachyon
Source: MapMan bin assignment (PLAZA 5.0)

Genes assigned to this bin (2):
- LOC100845202 (3-hydroxyisobutyryl-CoA hydrolase 1)
- LOC100839535 (3-hydroxyisobutyryl-CoA hydrolase-like protein 1, mitochondrial)

MapMan bin: Amino acid metabolism > degradation > branched-chain amino acid > 3-hydroxyisobutyryl-CoA hydrolase (CHY)
Identifier: 4.2.7.4
Parent bin: Amino acid metabolism > degradation > branched-chain amino acid
